Organism: Oryza alta
Source: MapMan bin assignment (PLAZA 5.0)

Genes assigned to this bin (6):
GWHGAZTO016481 GWHGAZTO040356 GWHGAZTO054172 GWHGAZTO068159 GWHGAZTO073460 GWHGAZTO089159

MapMan bin: Chromatin organisation > post-translational histone modification > histone acetylation > histone acetyltransferase (HAC/HPCAT)
Identifier: 12.3.1.2
Parent bin: Chromatin organisation > post-translational histone modification > histone acetylation
